Organism: Carica papaya
Source: MapMan bin assignment (PLAZA 5.0)

Factor (1):
Cpa.g.sc81.101

MapMan bin: Cellular respiration > oxidative phosphorylation > NADH dehydrogenase complex > assembly
Identifier: 2.4.1.5
Parent bin: Cellular respiration > oxidative phosphorylation > NADH dehydrogenase complex
Child terms with annotated genes: Cellular respiration > oxidative phosphorylation > NADH dehydrogenase complex > assembly > assembly factor (CIAF1) (1)
